Thiamine diphosphate biosynthesis in Leptonema illini DSM 21528

Class: Cofactor biosynthesis. Proteins placed by automatic annotation (unreviewed entries).

Sub-pathway: thiamine diphosphate from thiamine phosphate
Step 1 of 1: thiamine-phosphate kinase (EC 2.7.4.16). Genes: thiL (Lepil_1281, H2CIH9)
  thiamine phosphate + ATP = thiamine diphosphate + ADP [RHEA:15913]

Not placed at a step:
Member: phosphomethylpyrimidine synthase (EC 4.1.99.17). Genes: thiC (Lepil_2555, H2CKY4)
  5-amino-1-(5-phospho-beta-D-ribosyl)imidazole + S-adenosyl-L-methionine = 4-amino-2-methyl-5-(phosphooxymethyl)pyrimidine + CO + 5'-deoxyadenosine + formate + L-methionine + 3 H(+) [RHEA:24840]
Member: thiazole synthase (EC 2.8.1.10). Genes: thiG (Lepil_0600, H2CC75)
  [ThiS sulfur-carrier protein]-C-terminal-Gly-aminoethanethioate + 2-iminoacetate + 1-deoxy-D-xylulose 5-phosphate = [ThiS sulfur-carrier protein]-C-terminal Gly-Gly + 2-[(2R,5Z)-2-carboxy-4-methylthiazol-5(2H)-ylidene]ethyl phosphate + 2 H2O + H(+) [RHEA:26297]
